Organism: Eragrostis curvula
Source: MapMan bin assignment (PLAZA 5.0)

Genes assigned to this bin (3):
- EJB05_37995
- EJB05_38687
- EJB05_38717

MapMan bin: RNA processing > RNA surveillance > exosome complex > EXO9 core complex > component RRP4
Identifier: 16.4.1.1.7
Parent bin: RNA processing > RNA surveillance > exosome complex > EXO9 core complex
